Starch and sucrose metabolism - Corynebacterium simulans
KEGG pathway csp00500
Organism: Corynebacterium simulans (Prokaryotes > Bacteria > Actinomycetota > Corynebacterium)
Derived from the reference map by orthology, which does not show that the pathway is active here.
Class: Metabolism > Carbohydrate metabolism

## Trehalose biosynthesis, D-glucose-1P => trehalose (module M00565, partly present)
1) D-Glucose 1-phosphate => ADP-glucose. ATP + D-Glucose 1-phosphate <=> Diphosphate + ADP-glucose (R00948, EC 2.7.7.27). Catalysed by glucose-1-phosphate adenylyltransferase: glgC (WM42_0372).
2) ADP-glucose => Amylose. Reaction R02421. No gene is listed for this step.
3) Amylose <=> Starch (R02110, EC 2.4.1.18). Catalysed by 1,4-alpha-glucan branching enzyme: glgB (WM42_0269).
4) Starch => Maltodextrin. Starch + n H2O <=> (n+1) Maltodextrin (R11261, EC 3.2.1.68). Catalysed by isoamylase: glgX (WM42_2317).
5) Maltodextrin <=> 1-alpha-D-[(1->4)-alpha-D-Glucosyl](n-1)-alpha-D-glucopyranoside. Reaction R01824. No gene is listed for this step.
6) 1-alpha-D-[(1->4)-alpha-D-Glucosyl](n-1)-alpha-D-glucopyranoside => alpha,alpha-Trehalose. Reaction R11256. No gene is listed for this step.

## Glycogen degradation, glycogen => glucose-6P (module M00855, partly present)
1) Starch => D-Glucose 1-phosphate. Starch + Orthophosphate <=> Amylose + D-Glucose 1-phosphate (R02111, EC 2.4.1.1). Catalysed by glycogen phosphorylase: WM42_2339; 4-alpha-glucanotransferase: malQ (WM42_2124).
2) D-Glucose 1-phosphate <=> D-Glucose 6-phosphate (R08639, EC 5.4.2.2). Catalysed by phosphoglucomutase: pgm (WM42_1894).

## Further reactions
  D-Glucose 1-phosphate => UDP-glucose. UTP + D-Glucose 1-phosphate <=> Diphosphate + UDP-glucose (R00289, EC 2.7.7.9). Catalysed by UTP--glucose-1-phosphate uridylyltransferase: WM42_0532.
  D-Glucose => D-Glucose 6-phosphate. ATP + D-Glucose <=> ADP + D-Glucose 6-phosphate (R00299, EC 2.7.1.2). Catalysed by glucokinase: WM42_2258.
  D-Glucose 6-phosphate <=> D-Fructose 6-phosphate (R00771, EC 5.3.1.9). Catalysed by glucose-6-phosphate isomerase: pgi (WM42_0567).
  UDP-glucose + D-Glucose 6-phosphate => alpha,alpha'-Trehalose 6-phosphate. UDP-glucose + alpha-D-Glucose 6-phosphate <=> UDP + alpha,alpha'-Trehalose 6-phosphate (R02737, EC 2.4.1.15). Catalysed by trehalose 6-phosphate synthase: otsA (WM42_1798).
  alpha,alpha'-Trehalose 6-phosphate => alpha,alpha-Trehalose. alpha,alpha'-Trehalose 6-phosphate + H2O <=> alpha,alpha-Trehalose + Orthophosphate (R02778, EC 3.1.3.12). Catalysed by trehalose 6-phosphate phosphatase: otsB (WM42_1796).
  D-Glucose 1-phosphate + ADP-glucose => alpha-Maltose 1-phosphate. ADP-glucose + D-Glucose 1-phosphate <=> ADP + alpha-Maltose 1-phosphate (R11530, EC 2.4.1.342). Catalysed by alpha-maltose-1-phosphate synthase: glgA (WM42_0373).
  alpha-Maltose 1-phosphate => Amylose. alpha-Maltose 1-phosphate + Amylose(n) <=> Orthophosphate + Amylose(n+2) (R09994, EC 2.4.99.16). Catalysed by starch synthase (maltosyl-transferring): WM42_0268.
  Starch <=> Dextrin + Maltose (R02112, EC 3.2.1.1). Catalysed by maltose alpha-D-glucosyltransferase / alpha-amylase: treS (WM42_0797).
  Maltose <=> alpha,alpha-Trehalose (R01557, EC 5.4.99.16). Catalysed by maltose alpha-D-glucosyltransferase / alpha-amylase: treS.
  Maltose => D-Glucose + Amylose. Amylose + n D-Glucose <=> n Maltose (R05196, EC 2.4.1.25). Catalysed by 4-alpha-glucanotransferase: malQ.
  Maltodextrin => Maltose. Maltodextrin + H2O <=> Maltose (R11262, EC 3.2.1.1). Catalysed by maltose alpha-D-glucosyltransferase / alpha-amylase: treS.
  Sucrose => D-Glucose + D-Fructose. Sucrose + H2O <=> D-Fructose + D-Glucose (R00801, EC 3.2.1.26). Catalysed by beta-fructofuranosidase: WM42_0374, WM42_0948.
  D-Fructose => D-Fructose 6-phosphate. ATP + D-Fructose <=> ADP + D-Fructose 6-phosphate (R00760, EC 2.7.1.4). Catalysed by fructokinase: WM42_0949.
  Sucrose => Sucrose 6-phosphate. Sucrose + Protein N(pi)-phospho-L-histidine <=> Sucrose 6-phosphate + Protein histidine (R00811, EC 2.7.1.211). Catalysed by sucrose PTS system EIIBCA or EIIBC component: WM42_0947.
  Sucrose 6-phosphate => D-Fructose + D-Glucose 6-phosphate. Sucrose 6-phosphate + H2O <=> D-Fructose + D-Glucose 6-phosphate (R03921, EC 3.2.1.26). Catalysed by beta-fructofuranosidase: WM42_0374, WM42_0948.
